MapMan bin: Multi-process regulation > phosphatidylinositol and inositol phosphate system > biosynthesis > inositol phosphate kinase activities
Species: Populus trichocarpa
Database: MapMan bin assignment (PLAZA 5.0)
Identifier: 27.5.1.5
Parent bin: Multi-process regulation > phosphatidylinositol and inositol phosphate system > biosynthesis
Child terms with annotated genes: Multi-process regulation > phosphatidylinositol and inositol phosphate system > biosynthesis > inositol phosphate kinase activities > inositol pentakisphosphate kinase (IPK1) (2); Multi-process regulation > phosphatidylinositol and inositol phosphate system > biosynthesis > inositol phosphate kinase activities > inositol polyphosphate multikinase (IPK2) (2); Multi-process regulation > phosphatidylinositol and inositol phosphate system > biosynthesis > inositol phosphate kinase activities > inositol polyphosphate kinase (ITPK) (5); Multi-process regulation > phosphatidylinositol and inositol phosphate system > biosynthesis > inositol phosphate kinase activities > inositol trisphosphate kinase (ITPK4) (1); Multi-process regulation > phosphatidylinositol and inositol phosphate system > biosynthesis > inositol phosphate kinase activities > bifunctional inositol pyrophosphate kinase and phosphatase (VIP) (2)

Multi-process regulation > phosphatidylinositol and inositol phosphate system > biosynthesis > inositol phosphate kinase activities > inositol pentakisphosphate kinase (IPK1) (2):
LOC7454372, LOC7471939

Multi-process regulation > phosphatidylinositol and inositol phosphate system > biosynthesis > inositol phosphate kinase activities > inositol polyphosphate multikinase (IPK2) (2):
- LOC7484353 (inositol polyphosphate multikinase alpha)
- LOC7457590 (inositol polyphosphate multikinase alpha)

Multi-process regulation > phosphatidylinositol and inositol phosphate system > biosynthesis > inositol phosphate kinase activities > inositol polyphosphate kinase (ITPK) (5):
LOC18108288, LOC7491867, LOC7489780, LOC7469654, LOC18094146

Multi-process regulation > phosphatidylinositol and inositol phosphate system > biosynthesis > inositol phosphate kinase activities > inositol trisphosphate kinase (ITPK4) (1):
- LOC7472542 (inositol 1,3,4-trisphosphate 5/6-kinase 4)

Multi-process regulation > phosphatidylinositol and inositol phosphate system > biosynthesis > inositol phosphate kinase activities > bifunctional inositol pyrophosphate kinase and phosphatase (VIP) (2):
- LOC7482442 (inositol hexakisphosphate and diphosphoinositol-pentakisphosphate kinase VIP2)
- LOC7472565 (inositol hexakisphosphate and diphosphoinositol-pentakisphosphate kinase VIP2)
